Pentose and glucuronate interconversions - Pseudomyrmex gracilis (graceful twig ant)
KEGG pathway pgc00040
Organism: Pseudomyrmex gracilis (graceful twig ant) (Eukaryotes > Animals > Insects > Hymenoptera)
Genes are placed on KEGG's reference pathway by orthology. The organism may not use every step.
Class: Metabolism > Carbohydrate metabolism

Glucuronate pathway (uronate pathway) (module M00014, complete in this genome)
1. UDP-glucose <=> UDP-glucuronate. UDP-glucose + H2O + 2 NAD+ <=> UDP-glucuronate + 2 NADH + 2 H+ (R00286, EC 1.1.1.22). Catalysed by UDPglucose 6-dehydrogenase: sgl (109857804).
2. UDP-glucuronate <=> beta-D-Glucuronoside. UDP-glucuronate + ROH <=> UDP + beta-D-Glucuronoside (R01383, EC 2.4.1.17). Catalysed by glucuronosyltransferase: 109854100, 109854339, 109854851, 109855231, 109857356, 109857806, 109859296, 109863956, 109863961, 109864011.
3. beta-D-Glucuronoside => D-Glucuronate. H2O + beta-D-Glucuronoside <=> D-Glucuronate + Alcohol (R01478, EC 3.2.1.31). Catalysed by beta-glucuronidase: 109852345.
4. D-Glucuronate <=> L-Gulonate. L-Gulonate + NADP+ <=> D-Glucuronate + NADPH + H+ (R01481, EC 1.1.1.2). Catalysed by alcohol dehydrogenase (NADP+): 109853489, 109854427.
5. L-Gulonate <=> 3-Dehydro-L-gulonate. L-Gulonate + NAD+ <=> 3-Dehydro-L-gulonate + NADH + H+ (R02640, EC 1.1.1.45). Catalysed by L-gulonate 3-dehydrogenase: Had1 (109852151).
6. 3-Dehydro-L-gulonate <=> L-Xylulose. 3-Dehydro-L-gulonate <=> L-Xylulose + CO2 (R01905, EC 4.1.1.34). Catalysed by dehydro-L-gulonate decarboxylase: 109862185.
7. L-Xylulose <=> Xylitol. Xylitol + NADP+ <=> L-Xylulose + NADPH + H+ (R01904, EC 1.1.1.10). Catalysed by L-xylulose reductase: 109855935.
8. Xylitol <=> D-Xylulose. Xylitol + NAD+ <=> D-Xylulose + NADH + H+ (R01896, EC 1.1.1.14). Catalysed by L-iditol 2-dehydrogenase: 109860549.
9. D-Xylulose <=> D-Xylulose 5-phosphate. ATP + D-Xylulose <=> ADP + D-Xylulose 5-phosphate (R01639, EC 2.7.1.17). Catalysed by xylulokinase: 109853772.

Further reactions
* D-Glucose 1-phosphate => UDP-glucose. UTP + D-Glucose 1-phosphate <=> Diphosphate + UDP-glucose (R00289, EC 2.7.7.9). Catalysed by UTP--glucose-1-phosphate uridylyltransferase: UGP (109863054).
* Xylitol <=> D-Xylose. Xylitol + NADP+ <=> D-Xylose + NADPH + H+ (R01431, EC 1.1.1.21). Catalysed by aldehyde reductase: 109860821.
* D-Xylose => D-Xylonolactone. D-Xylose + NADP+ <=> D-Xylonolactone + NADPH + H+ (R01430, EC 1.1.1.179). Catalysed by dihydrodiol dehydrogenase / D-xylose 1-dehydrogenase (NADP): 109857477.
* D-Ribulose 5-phosphate <=> D-Xylulose 5-phosphate (R01529, EC 5.1.3.1). Catalysed by ribulose-phosphate 3-epimerase: Rpe (109857656).
* D-Ribulose <=> D-Ribulose 5-phosphate. ATP + D-Ribulose <=> ADP + D-Ribulose 5-phosphate (R01526, EC 2.7.1.47). Catalysed by D-ribulokinase: 109854168.
* L-Arabitol <=> L-Arabinose. L-Arabitol + NAD+ <=> L-Arabinose + NADH + H+ (R01758, EC 1.1.1.21). Catalysed by aldehyde reductase: 109860821.
* L-Arabitol <=> L-Arabinose. L-Arabitol + NADP+ <=> L-Arabinose + NADPH + H+ (R01759, EC 1.1.1.21). Catalysed by aldehyde reductase: 109860821.

Modules complete in this genome
* Glucuronate pathway (uronate pathway) (M00014)
